Organism: Shinella granuli. Proteins placed by automatic annotation (unreviewed entries).

Sub-pathway: UDP from UMP (UMPK route)
Step 1 of 1: UMP kinase (EC 2.7.4.22). Genes: pyrH (EV665_13524, A0A4R2C283)
  UMP + ATP = UDP + ADP [RHEA:24400]

Sub-pathway: CTP from UDP
Step 2 of 2: CTP synthase (glutamine hydrolyzing) (EC 6.3.4.2). Genes: pyrG (EV665_113165, A0A4R2CQI5)
  UTP + L-glutamine + ATP + H2O = CTP + L-glutamate + ADP + phosphate + 2 H(+) [RHEA:26426]
  L-glutamine + H2O = L-glutamate + NH4(+) [RHEA:15889]
  UTP + NH4(+) + ATP = CTP + ADP + phosphate + 2 H(+) [RHEA:16597]

Pathway: CTP biosynthesis via de novo pathway (pyrimidine metabolism) in Shinella granuli.
